S-adenosyl-L-methionine biosynthesis

Organism: Zea mays NC358
Source: MaizeGDB_E2P2_NC358 E2P2 pathway table (computationally predicted pathway/genome database)

Identifier: SAM-PWY
Synonyms: S-adenosylmethionine biosynthesis
Pathway class: S-adenosyl-L-methionine Biosynthesis
Part of: L-methionine salvage cycle II (plants)
Linked pathways: L-methionine -> L-methionine biosynthesis I
Evidence in the reference record: experimental

Summary (from the reference record of this pathway):
The biosynthesis of S-adenosylmethionine (SAM), an important methyl donor, is from methionine. The condensation of methionine and ATP results in a positively charged and thus active sulfonium ion in SAM, and consequently the bounded methyl group can be easily transferred to methyl acceptors.

Reaction steps:
1. ATP + L-methionine + H2O => S-adenosyl-L-methionine + phosphate + diphosphate (EC 2.5.1.6; S-ADENMETSYN-RXN)
   enzyme: methionine adenosyltransferase, encoded by Zm00037ab131370, Zm00037ab344360, Zm00037ab358960, Zm00037ab421930

Genes (4): Zm00037ab131370, Zm00037ab344360, Zm00037ab358960, Zm00037ab421930
